Organism: Thalassovita gelatinovora. Proteins placed by automatic annotation (unreviewed entries).

Member: fructose-bisphosphate aldolase (EC 4.1.2.13). Genes: fbaA (TG4357_01240, A0A0P1F8Q2)
  beta-D-fructose 1,6-bisphosphate = D-glyceraldehyde 3-phosphate + dihydroxyacetone phosphate [RHEA:14729]

Pathway: Calvin cycle (carbohydrate biosynthesis) in Thalassovita gelatinovora.
